Target: A6KBT6
Organism: Rattus norvegicus (translated from human by orthology)
Identifier: A6KBT6

Regulation collected from pathway and interaction resources:
1. Atr activates A6KBT6 [PhosphoSite, REACH, SIGNOR, Sparser, iPTMnet; PMID 23438602, 26354865, 30836272]
2. A6J4J4 acts on A6KBT6 [SPIKE; PMID 17525332]
3. A0A8I6AMA1 induces transcription of A6KBT6 [HTRI, HTRIdb, DoRothEA confidence D; PMID 16093321]
4. Binding partners, no direction known: A6HHT5 [HINT, HPRD, IntAct, Lit-BM-17, SPIKE; PMID 11331762, 11459987, 11744692, 11751635, 11842113, 12853621, 14704354, 15037616, 15115758, 15126333, 17114795, 24005329, 24141787, 26496610, 28864920, 34591612, 9469824, 16189514]; Fancg [HPRD, Lit-BM-17, SPIKE; PMID 16621732, 18212739, 20450923]; Rffl [HPRD, SPIKE; PMID 11744692, 16189514]